Organism: Streptococcus periodonticum. Proteins placed by automatic annotation (unreviewed entries).

Member: fructose-bisphosphatase (EC 3.1.3.11). Genes: fbp (EHW89_03575, A0A3Q9F3Q5)
  beta-D-fructose 1,6-bisphosphate + H2O = beta-D-fructose 6-phosphate + phosphate [RHEA:11064]
Member: glucose-6-phosphate isomerase (EC 5.3.1.9). Genes: pgi (EHW89_08170, A0A3S9MT99)
  alpha-D-glucose 6-phosphate = beta-D-fructose 6-phosphate [RHEA:11816]
Member: triose-phosphate isomerase (EC 5.3.1.1). Genes: tpiA (EHW89_05920, A0A3S9MS64), EHW89_09295 (A0A3S9MTV5)
  D-glyceraldehyde 3-phosphate = dihydroxyacetone phosphate [RHEA:18585]
Member: phosphoenolpyruvate carboxykinase (ATP) (EC 4.1.1.49). Genes: EHW89_02220 (A0A3Q9F2P0)
  oxaloacetate + ATP = phosphoenolpyruvate + ADP + CO2 [RHEA:18617]
Member: L-serine ammonia-lyase (EC 4.3.1.17). Genes: sdaAB (EHW89_09210, A0A3S9MTX0)
  L-serine = pyruvate + NH4(+) [RHEA:19169]

Pathway: gluconeogenesis (carbohydrate biosynthesis) in Streptococcus periodonticum.
